3-deoxy-D-manno-octulosonate biosynthesis in Hymenobacter polaris

Class: Carbohydrate biosynthesis. Proteins placed by automatic annotation (unreviewed entries).

Sub-pathway: 3-deoxy-D-manno-octulosonate from D-ribulose 5-phosphate
Step 2 of 3: 3-deoxy-8-phosphooctulonate synthase (EC 2.5.1.55). Genes: kdsA (HHL22_21505, A0A7Y0AIH0)
  D-arabinose 5-phosphate + phosphoenolpyruvate + H2O = 3-deoxy-alpha-D-manno-2-octulosonate-8-phosphate + phosphate [RHEA:14053]
